GMP biosynthesis in Legionella hackeliae

Class: Purine metabolism. Proteins placed by automatic annotation (unreviewed entries).

Sub-pathway: GMP from XMP (L-Gln route)
Step 1 of 1: GMP synthase (glutamine-hydrolyzing) (EC 6.3.5.2). Genes: guaA (LHA_1436, A0A0A8UUM0)
  XMP + L-glutamine + ATP + H2O = GMP + L-glutamate + AMP + diphosphate + 2 H(+) [RHEA:11680]
